Organism: Setaria italica
Source: MapMan bin assignment (PLAZA 5.0)

Genes assigned to this bin (17):
Seita.1G346900 Seita.4G168400 Seita.7G259800 Seita.1G336400 Seita.6G094900 Seita.5G341100 Seita.2G305500 Seita.1G014300 Seita.1G014200 Seita.8G054900 Seita.3G188100 Seita.1G240900 Seita.9G156700 Seita.3G390700 Seita.9G085500 Seita.8G055000 Seita.4G044900

MapMan bin: Solute transport > channels > VIC superfamily > cyclic nucleotide-gated cation channel (CNGC)
Identifier: 24.3.2.4
Parent bin: Solute transport > channels > VIC superfamily
